Citrate cycle (TCA cycle) - Rhizobium jaguaris
KEGG pathway rjg00020
Organism: Rhizobium jaguaris (Prokaryotes > Bacteria > Alphaproteobacteria > Rhizobium)
Projected from a reference pathway through KEGG orthologs, so not all of it need apply to this organism.
Class: Metabolism > Carbohydrate metabolism

## Citrate cycle (TCA cycle, Krebs cycle) (module M00009, complete in this genome)
1) Acetyl-CoA + Oxaloacetate <=> Citrate. Citrate + CoA <=> Acetyl-CoA + H2O + Oxaloacetate (R00351, EC 2.3.3.1). Catalysed by citrate synthase: gltA (CCGE525_09830), CCGE525_10600, CCGE525_10605.
2) Citrate <=> Isocitrate. Citrate <=> cis-Aconitate + H2O (R01325, EC 4.2.1.3). Catalysed by aconitate hydratase: acnA (CCGE525_20080). Then: Isocitrate <=> cis-Aconitate + H2O (R01900, EC 4.2.1.3). Catalysed by aconitate hydratase: acnA. Alternatively: Citrate <=> Isocitrate (R01324, EC 4.2.1.3). Catalysed by aconitate hydratase: acnA.
3) Isocitrate => 2-Oxoglutarate. Isocitrate + NADP+ <=> Oxalosuccinate + NADPH + H+ (R01899, EC 1.1.1.42). Catalysed by isocitrate dehydrogenase: CCGE525_11305. Then: Oxalosuccinate <=> 2-Oxoglutarate + CO2 (R00268, EC 1.1.1.42). Catalysed by isocitrate dehydrogenase: CCGE525_11305. Alternatively: Isocitrate + NADP+ <=> 2-Oxoglutarate + CO2 + NADPH + H+ (R00267, EC 1.1.1.42). Catalysed by isocitrate dehydrogenase: CCGE525_11305.
4) 2-Oxoglutarate + Enzyme N6-(lipoyl)lysine => [Dihydrolipoyllysine-residue succinyltransferase] S-succinyldihydrolipoyllysine. 2-Oxoglutarate + Thiamin diphosphate <=> 3-Carboxy-1-hydroxypropyl-ThPP + CO2 (R00621, EC 1.2.4.2). Catalysed by 2-oxoglutarate dehydrogenase E1 component: CCGE525_19820. Then: 3-Carboxy-1-hydroxypropyl-ThPP + Enzyme N6-(lipoyl)lysine <=> [Dihydrolipoyllysine-residue succinyltransferase] S-succinyldihydrolipoyllysine + Thiamin diphosphate (R03316, EC 1.2.4.2). Catalysed by 2-oxoglutarate dehydrogenase E1 component: CCGE525_19820. Alternatively: 2-Oxoglutarate + Enzyme N6-(lipoyl)lysine <=> [Dihydrolipoyllysine-residue succinyltransferase] S-succinyldihydrolipoyllysine + CO2 (R01700, EC 1.2.4.2). Catalysed by 2-oxoglutarate dehydrogenase E1 component: CCGE525_19820.
5) [Dihydrolipoyllysine-residue succinyltransferase] S-succinyldihydrolipoyllysine <=> Succinyl-CoA + Enzyme N6-(dihydrolipoyl)lysine. Succinyl-CoA + Enzyme N6-(dihydrolipoyl)lysine <=> CoA + [Dihydrolipoyllysine-residue succinyltransferase] S-succinyldihydrolipoyllysine (R02570, EC 2.3.1.61). Catalysed by 2-oxoglutarate dehydrogenase E2 component (dihydrolipoamide succinyltransferase): odhB (CCGE525_19810).
6) Enzyme N6-(dihydrolipoyl)lysine <=> Enzyme N6-(lipoyl)lysine. Enzyme N6-(dihydrolipoyl)lysine + NAD+ <=> Enzyme N6-(lipoyl)lysine + NADH + H+ (R07618, EC 1.8.1.4). Catalysed by dihydrolipoyl dehydrogenase: lpdA (CCGE525_09895), CCGE525_19785.
7) Succinyl-CoA <=> Succinate. ATP + Succinate + CoA <=> ADP + Orthophosphate + Succinyl-CoA (R00405, EC 6.2.1.5). Catalysed by succinyl-CoA synthetase alpha subunit: sucD (CCGE525_19825); succinyl-CoA synthetase beta subunit: CCGE525_19830. Alternatively: Succinyl-CoA + Acetate <=> Acetyl-CoA + Succinate (R10343, EC 2.8.3.18). Catalysed by succinyl-CoA:acetate CoA-transferase: CCGE525_33525.
8) Succinate <=> Fumarate. Quinone + Succinate <=> Hydroquinone + Fumarate (R02164, EC 1.3.5.1). Catalysed by succinate dehydrogenase flavoprotein subunit: CCGE525_19855; succinate dehydrogenase iron-sulfur subunit: CCGE525_19850; succinate dehydrogenase cytochrome b subunit: sdhC (CCGE525_19865); succinate dehydrogenase membrane anchor subunit: sdhD (CCGE525_19860).
9) Fumarate <=> (S)-Malate. (S)-Malate <=> Fumarate + H2O (R01082, EC 4.2.1.2). Catalysed by fumarate hydratase, class I: CCGE525_11600; fumarate hydratase, class II: fumC (CCGE525_11590).
10) (S)-Malate <=> Oxaloacetate. (S)-Malate + NAD+ <=> Oxaloacetate + NADH + H+ (R00342, EC 1.1.1.37). Catalysed by malate dehydrogenase: mdh (CCGE525_19835).

## Pyruvate oxidation, pyruvate => acetyl-CoA (module M00307, complete in this genome)
1) Pyruvate + Thiamin diphosphate => 2-(alpha-Hydroxyethyl)thiamine diphosphate. Pyruvate + Thiamin diphosphate <=> 2-(alpha-Hydroxyethyl)thiamine diphosphate + CO2 (R00014, EC 1.2.4.1). Catalysed by pyruvate dehydrogenase E1 component subunit alpha: pdhA (CCGE525_09875); pyruvate dehydrogenase E1 component subunit beta: CCGE525_09880.
2) 2-(alpha-Hydroxyethyl)thiamine diphosphate + Enzyme N6-(lipoyl)lysine <=> [Dihydrolipoyllysine-residue acetyltransferase] S-acetyldihydrolipoyllysine + Thiamin diphosphate (R03270, EC 1.2.4.1). Catalysed by pyruvate dehydrogenase E1 component subunit alpha: pdhA; pyruvate dehydrogenase E1 component subunit beta: CCGE525_09880.
3) [Dihydrolipoyllysine-residue acetyltransferase] S-acetyldihydrolipoyllysine <=> Acetyl-CoA + Enzyme N6-(dihydrolipoyl)lysine. Acetyl-CoA + Enzyme N6-(dihydrolipoyl)lysine <=> CoA + [Dihydrolipoyllysine-residue acetyltransferase] S-acetyldihydrolipoyllysine (R02569, EC 2.3.1.12). Catalysed by pyruvate dehydrogenase E2 component (dihydrolipoyllysine-residue acetyltransferase): CCGE525_09885.
* Alternative to steps 1-3: Pyruvate => Acetyl-CoA. Pyruvate + CoA + NAD+ <=> Acetyl-CoA + CO2 + NADH + H+ (R00209, EC 1.2.1.104). Catalysed by pyruvate dehydrogenase E1 component subunit alpha: pdhA; pyruvate dehydrogenase E1 component subunit beta: CCGE525_09880; dihydrolipoyl dehydrogenase: lpdA, CCGE525_19785; pyruvate dehydrogenase E2 component (dihydrolipoyllysine-residue acetyltransferase): CCGE525_09885.
4) Enzyme N6-(dihydrolipoyl)lysine <=> Enzyme N6-(lipoyl)lysine. Reaction R07618 (lpdA, CCGE525_19785), as in step 6 of module M00009.

## Further reactions
* Oxaloacetate => Phosphoenolpyruvate. ATP + Oxaloacetate <=> ADP + Phosphoenolpyruvate + CO2 (R00341, EC 4.1.1.49). Catalysed by phosphoenolpyruvate carboxykinase (ATP): CCGE525_00210.
* Pyruvate => Oxaloacetate. ATP + Pyruvate + HCO3- <=> ADP + Orthophosphate + Oxaloacetate (R00344, EC 6.4.1.1). Catalysed by pyruvate carboxylase: pyc (CCGE525_21515).

## Modules complete in this genome
* Citrate cycle, first carbon oxidation, oxaloacetate => 2-oxoglutarate (M00010)
* Citrate cycle, second carbon oxidation, 2-oxoglutarate => oxaloacetate (M00011)
* Citrate cycle (TCA cycle, Krebs cycle) (M00009)
* Pyruvate oxidation, pyruvate => acetyl-CoA (M00307)
